XMP biosynthesis via de novo pathway in Alternaria arborescens

Class: Purine metabolism. Proteins placed by automatic annotation (unreviewed entries).

Sub-pathway: XMP from IMP
Step 1 of 1: IMP dehydrogenase (EC 1.1.1.205). Genes: AA0113_g2855 (A0A4Q4SJV9)
  IMP + NAD(+) + H2O = XMP + NADH + H(+) [RHEA:11708]
